One subsystem of ecHepG2_batch (ecModels, ecHepG2), a genome-scale metabolic model of Homo sapiens: 23 reactions and 15 genes.

1. HMR_4250
   2-amino-3-carboxymuconate semialdehyde → H2O + quinolinate  (cytosol)

2. (arm)
   crotonyl-CoA + H2O → pmet_HMR_3164  (mitochondria)
   Genes: HADHA or ECHS1

3. (No1)
   pmet_HMR_3164 [mitochondria] + 4.9017e-08 prot_P40939 [extracellular] → (S)-3-hydroxybutyryl-CoA [mitochondria]
   Genes: HADHA

4. (arm)
   (S)-3-hydroxybutyryl-CoA + NAD+ → pmet_HMR_3166  (mitochondria)
   Genes: HSD17B10 or HADHA or HADH

5. (No1)
   pmet_HMR_3166 [mitochondria] + 1.5288e-07 prot_Q99714 [extracellular] → acetoacetyl-CoA [mitochondria] + H+ [mitochondria] + NADH [mitochondria]
   Genes: HSD17B10

6. (No1)
   acetoacetyl-CoA [mitochondria] + CoA [mitochondria] + 9.4162e-06 prot_P24752 [extracellular] → 2 acetyl-CoA [mitochondria]
   Genes: ACAT1

7. (reversible) (No1)
   2 acetyl-CoA [mitochondria] + 3.0864e-07 prot_P24752 [extracellular] → acetoacetyl-CoA [mitochondria] + CoA [mitochondria]
   Genes: ACAT1

8. (No2)
   1.8519e-05 prot_P40939 [extracellular] + pmet_HMR_3166 [mitochondria] → acetoacetyl-CoA [mitochondria] + H+ [mitochondria] + NADH [mitochondria]
   Genes: HADHA

9. (No3)
   pmet_HMR_3166 [mitochondria] + 1.5288e-07 prot_Q16836 [extracellular] → acetoacetyl-CoA [mitochondria] + H+ [mitochondria] + NADH [mitochondria]
   Genes: HADH

10. (No2)
   pmet_HMR_3164 [mitochondria] + 4.9017e-08 prot_P30084 [extracellular] → (S)-3-hydroxybutyryl-CoA [mitochondria]
   Genes: ECHS1

11. (No1)
   3-hydroxy-L-kynurenine [cytosol] + 0.00011201 prot_P20711 [extracellular] → 3-hydroxykynurenamine [cytosol] + CO2 [cytosol]
   Genes: DDC

12. (arm)
   3-hydroxykynurenamine + O2 → pmet_HMR_8092  (cytosol)
   Genes: MAOB or MAOA

13. (No1)
   5.144e-05 prot_P27338 [extracellular] + pmet_HMR_8092 [cytosol] → 4,8-dihydroxyquinoline [cytosol] + H2O2 [cytosol] + NH3 [cytosol]
   Genes: MAOB

14. (No2)
   5.144e-05 prot_P21397 [extracellular] + pmet_HMR_8092 [cytosol] → 4,8-dihydroxyquinoline [cytosol] + H2O2 [cytosol] + NH3 [cytosol]
   Genes: MAOA

15. (arm)
   H2O + indole-3-acetaldehyde + NAD+ → pmet_HMR_8563  (mitochondria)
   Genes: ALDH2 or ALDH1B1 or ALDH7A1

16. (No1)
   2.4582e-05 prot_P05091 [extracellular] + pmet_HMR_8563 [mitochondria] → H+ [mitochondria] + indoleacetate [mitochondria] + NADH [mitochondria]
   Genes: ALDH2

17. (No2)
   2.4582e-05 prot_P30837 [extracellular] + pmet_HMR_8563 [mitochondria] → H+ [mitochondria] + indoleacetate [mitochondria] + NADH [mitochondria]
   Genes: ALDH1B1

18. (No3)
   2.4582e-05 prot_P49419 [extracellular] + pmet_HMR_8563 [mitochondria] → H+ [mitochondria] + indoleacetate [mitochondria] + NADH [mitochondria]
   Genes: ALDH7A1

19. (arm)
   AKG + kynurenine → pmet_HMR_8564  (cytosol)
   Genes: AADAT or KYAT3 or KYAT1

20. (No1)
   6.3131e-07 prot_Q8N5Z0 [extracellular] + pmet_HMR_8564 [cytosol] → 4-(2-aminophenyl)-2,4-dioxobutanoate [cytosol] + glutamate [cytosol]
   Genes: AADAT

21. (No2)
   6.3131e-07 prot_Q6YP21 [extracellular] + pmet_HMR_8564 [cytosol] → 4-(2-aminophenyl)-2,4-dioxobutanoate [cytosol] + glutamate [cytosol]
   Genes: KYAT3

22. (No3)
   6.3131e-07 prot_Q16773 [extracellular] + pmet_HMR_8564 [cytosol] → 4-(2-aminophenyl)-2,4-dioxobutanoate [cytosol] + glutamate [cytosol]
   Genes: KYAT1

23. (No1)
   H+ [cytosol] + melatonin [cytosol] + NADPH [cytosol] + O2 [cytosol] + 2.1786e-05 prot_P04798 [extracellular] → 6-hydroxymelatonin [cytosol] + H2O [cytosol] + NADP+ [cytosol]
   Genes: CYP1A1

Subsystem: Tryptophan metabolism